Isopentenyl diphosphate biosynthesis via mevalonate pathway in Anopheles quadriannulatus

Class: Isoprenoid biosynthesis. Proteins placed by automatic annotation (unreviewed entries).

Other members. Genes: AQUA011546 (A0A182XNU6), AQUA011783 (A0A182XPI1)
